Target: A6IC54
Organism: Rattus norvegicus (translated from human by orthology)
Evidence: text mining, prediction, high-throughput screens or automatic expansion of pathway diagrams; not curated as such by hand
Identifier: A6IC54

Text-mined or predicted regulation:
1. Gli2 induces transcription of A6IC54 [TFactS, DoRothEA confidence D; PMID 14691458]
2. Nfic induces transcription of A6IC54 [GEREDB; PMID 19658195]
3. Pax6 (Paired box protein Pax-6) induces transcription of A6IC54 [ExTRI; PMID 12534968]
4. Transcription factors without a cited paper, each regulates transcription of A6IC54: A0A8I5ZMQ8 [PAZAR, DoRothEA confidence D]; A6IHU9 [ARACNe-GTEx, PAZAR, DoRothEA confidence D]; Myc [RegNetwork, TRED, DoRothEA confidence D]